A KEGG organism pathway
Organism: Francisella noatunensis subsp. noatunensis (Prokaryotes > Bacteria > other Gammaproteobacteria > Francisella)
Genes are placed on KEGG's reference pathway by orthology. The organism may not use every step.

Reactions
  L-Aspartate => 4-Phospho-L-aspartate. ATP + L-Aspartate <=> ADP + 4-Phospho-L-aspartate (R00480, EC 2.7.2.4). Catalysed by aspartate kinase: FSC774_00355.
  meso-2,6-Diaminoheptanedioate => UDP-N-acetylmuramoyl-L-alanyl-gamma-D-glutamyl-meso-2,6-diaminopimelate. ATP + UDP-N-acetylmuramoyl-L-alanyl-D-glutamate + meso-2,6-Diaminoheptanedioate <=> ADP + Orthophosphate + UDP-N-acetylmuramoyl-L-alanyl-gamma-D-glutamyl-meso-2,6-diaminopimelate (R02788, EC 6.3.2.13). Catalysed by UDP-N-acetylmuramoyl-L-alanyl-D-glutamate--2,6-diaminopimelate ligase: FSC774_02685.
  UDP-N-acetylmuramoyl-L-alanyl-gamma-D-glutamyl-meso-2,6-diaminopimelate => UDP-N-acetylmuramoyl-L-alanyl-D-glutamyl-6-carboxy-L-lysyl-D-alanyl-D-alanine. ATP + UDP-N-acetylmuramoyl-L-alanyl-gamma-D-glutamyl-meso-2,6-diaminopimelate + D-Alanyl-D-alanine <=> ADP + Orthophosphate + UDP-N-acetylmuramoyl-L-alanyl-D-glutamyl-6-carboxy-L-lysyl-D-alanyl-D-alanine (R04617, EC 6.3.2.10). Catalysed by UDP-N-acetylmuramoyl-tripeptide--D-alanyl-D-alanine ligase: FSC774_02700.

Compounds on the reference map, across all species
Acetyl-CoA; 2-Oxoglutarate; L-Lysine; L-Aspartate; L-Homoserine; 2-Oxoadipate; L-Aspartate 4-semialdehyde; N6-(L-1,3-Dicarboxypropyl)-L-lysine; LL-2,6-Diaminoheptanedioate; meso-2,6-Diaminoheptanedioate; L-2-Aminoadipate; (R)-2-Hydroxybutane-1,2,4-tricarboxylate; 4-Phospho-L-aspartate; L-2-Amino-6-oxoheptanedioate; 2,3,4,5-Tetrahydrodipicolinate; (Z)-But-1-ene-1,2,4-tricarboxylate; L-2-Aminoadipate 6-semialdehyde; N6-Acetyl-LL-2,6-diaminoheptanedioate; N-Succinyl-LL-2,6-diaminoheptanedioate; N-Succinyl-2-L-amino-6-oxoheptanedioate; UDP-N-acetylmuramoyl-L-alanyl-gamma-D-glutamyl-meso-2,6-diaminopimelate; UDP-N-acetylmuramoyl-L-alanyl-D-glutamyl-6-carboxy-L-lysyl-D-alanyl-D-alanine; alpha-Aminoadipoyl-S-acyl enzyme; N-Acetyl-L-2-amino-6-oxopimelate; L-2-Aminoadipate adenylate; Homoisocitrate; L-Pyrrolysine; LysW-gamma-L-alpha-aminoadipate; LysW-gamma-L-alpha-aminoadipyl 6-phosphate; LysW-gamma-L-alpha-aminoadipate 6-semialdehyde; LysW-gamma-L-lysine; (2S,4S)-4-Hydroxy-2,3,4,5-tetrahydrodipicolinate; (2R,3R)-3-Methylornithine; (2R,3R)-3-Methylornithinyl-N6-lysine; (2R,3R)-3-Methylglutamyl-5-semialdehyde-N6-lysine

Name of this pathway: Lysine biosynthesis - Francisella noatunensis subsp. noatunensis
KEGG pathway fnn00300
Class: Metabolism > Amino acid metabolism

Related pathways
  Glycolysis / Gluconeogenesis; Citrate cycle (TCA cycle); Alanine, aspartate and glutamate metabolism; Glycine, serine and threonine metabolism; Lysine degradation; Peptidoglycan biosynthesis; Pyruvate metabolism
